Ubiquinone and other terpenoid-quinone biosynthesis in Clostridium viride DSM 6836
Subsystem of AGORA2 Clostridium viride DSM 6836, a genome-scale metabolic model of Clostridium viride DSM 6836, version 2.01. It holds 9 reactions.

1. S-adenosylmethione:2-demthylmenaquinone methyltransferase (menaquinone 8)
   2-Demethylmenaquinone 8 + S-Adenosyl-L-methionine <=> S-Adenosyl-L-homocysteine + H+ + Menaquinone 8  (cytosol)

2. Hydroxybenzoate octaprenyltransferase, EC 2.5.1.39
   4-hydroxybenzoate + all-trans-Octaprenyl diphosphate => 3-Octaprenyl-4-hydroxybenzoate + Diphosphate  (cytosol)

3. Octaprenyl-hydroxybenzoate decarboxylase, EC 4.1.1.-
   3-Octaprenyl-4-hydroxybenzoate + H+ => 2-Octaprenylphenol + CO2  (cytosol)

4. 2-Octaprenylphenol hydroxylase (anaerobic)
   2-Octaprenylphenol + 2 ATP + 3 H2O + NAD+ => 2-Octaprenyl-6-hydroxyphenol + 2 ADP + 3 H+ + NADH + 2 phosphate  (cytosol)

5. 2-octaprenyl-6-hydroxyphenol methylase, EC 2.1.1.222, 2.1.1.64
   2-Octaprenyl-6-hydroxyphenol + S-Adenosyl-L-methionine => 2-Octaprenyl-6-methoxyphenol + S-Adenosyl-L-homocysteine + H+  (cytosol)

6. 2-octaprenyl-6-methoxyphenol hydroxylase (anaerobic), EC 1.14.13.-
   2-Octaprenyl-6-methoxyphenol + 2 ATP + 3 H2O + NAD+ => 2-Octaprenyl-6-methoxy-1,4-benzoquinol + 2 ADP + 3 H+ + NADH + 2 phosphate  (cytosol)

7. 2-Octaprenyl-6-methoxy-benzoquinol methylase, EC 2.1.1.201
   2-Octaprenyl-6-methoxy-1,4-benzoquinol + S-Adenosyl-L-methionine => 2-Octaprenyl-3-methyl-6-methoxy- 1,4-benzoquinol + S-Adenosyl-L-homocysteine + H+  (cytosol)

8. 2-Octaprenyl-3-methyl-6-methoxy-1,4-benzoquinol hydroxylase (anaerobic), EC 1.14.13.-
   2-Octaprenyl-3-methyl-6-methoxy- 1,4-benzoquinol + 2 ATP + 3 H2O + NAD+ => 2-Octaprenyl-3-methyl-5-hydroxy-6-methoxy-1,4-benzoquinol + 2 ADP + 3 H+ + NADH + 2 phosphate  (cytosol)

9. 3-Dimethylubiquinonol 3-methyltransferase, EC 2.1.1.64
   2-Octaprenyl-3-methyl-5-hydroxy-6-methoxy-1,4-benzoquinol + S-Adenosyl-L-methionine => S-Adenosyl-L-homocysteine + H+ + Ubiquinol-8  (cytosol)